Pathway: Alanine, aspartate and glutamate metabolism - Rickettsia africae
KEGG pathway raf00250
Organism: Rickettsia africae (Prokaryotes > Bacteria > Alphaproteobacteria > Rickettsia)
Derived from the reference map by orthology, which does not show that the pathway is active here.
Class: Metabolism > Amino acid metabolism

Reactions
  Succinate semialdehyde => Succinate. Succinate semialdehyde + NAD+ + H2O <=> Succinate + NADH + H+ (R00713, EC 1.2.1.16). Catalysed by succinate-semialdehyde dehydrogenase / glutarate-semialdehyde dehydrogenase: gabD (RAF_ORF0578).
  Succinate semialdehyde => Succinate. Succinate semialdehyde + NADP+ + H2O <=> Succinate + NADPH + H+ (R00714, EC 1.2.1.16, 1.2.1.79). Catalysed by succinate-semialdehyde dehydrogenase / glutarate-semialdehyde dehydrogenase: gabD.
  L-Glutamate <=> Ammonia + 2-Oxoglutarate. L-Glutamate + NAD+ + H2O <=> 2-Oxoglutarate + Ammonia + NADH + H+ (R00243, EC 1.4.1.2). Catalysed by glutamate dehydrogenase: RAF_ORF1070.
  L-Glutamate => L-Glutamine. ATP + L-Glutamate + Ammonia <=> ADP + Orthophosphate + L-Glutamine (R00253, EC 6.3.1.2). Catalysed by glutamine synthetase: glnA (RAF_ORF0615).
  L-Aspartate <=> Oxaloacetate. L-Aspartate + 2-Oxoglutarate <=> Oxaloacetate + L-Glutamate (R00355, EC 2.6.1.1). Catalysed by aspartate aminotransferase: aatA (RAF_ORF0112).
